Organism: Olea europaea
Source: MapMan bin assignment (PLAZA 5.0)

Genes assigned to this bin (2):
- Oeu041887.1
- Oeu010774.1

MapMan bin: RNA biosynthesis > RNA polymerase II-dependent transcription > transcription co-activation > MEDIATOR complex > other components > component MED25
Identifier: 15.3.4.4.5.1
Parent bin: RNA biosynthesis > RNA polymerase II-dependent transcription > transcription co-activation > MEDIATOR complex > other components
